Organism: Citrus clementina
Source: MapMan bin assignment (PLAZA 5.0)

Exoribonuclease (2):
LOC18047198, LOC18050373

Exoribonuclease (1):
LOC18036512

Nuclear Targeting (NEXT) activation (4):
LOC18049442 LOC112097191 LOC18046242 LOC18033670

Degradation (1):
- LOC18042948 (uncharacterized LOC18042948)

Poly(A) polymerase (2):
LOC18053846, Ciclev10008854m.g

SUPERKILLER (SKI) regulation (4):
LOC18053945 LOC18035186 LOC18041263 LOC18053763

Regulatory cofactor (1):
- LOC18051051 (protein RST1)

Regulatory cofactor (1):
LOC18051844

MapMan bin: RNA processing > RNA surveillance > exosome complex > associated co-factor activities
Identifier: 16.4.1.2
Parent bin: RNA processing > RNA surveillance > exosome complex
Child terms with annotated genes: RNA processing > RNA surveillance > exosome complex > associated co-factor activities > exoribonuclease (RRP6L) (2); RNA processing > RNA surveillance > exosome complex > associated co-factor activities > exoribonuclease (Dis3/RRP44) (1); RNA processing > RNA surveillance > exosome complex > associated co-factor activities > Nuclear Exosome Targeting (NEXT) activation complex (4); RNA processing > RNA surveillance > exosome complex > associated co-factor activities > RNA degradation surveillance factor (SOP1) (1); RNA processing > RNA surveillance > exosome complex > associated co-factor activities > poly(A) RNA polymerase (TRF4) (2); RNA processing > RNA surveillance > exosome complex > associated co-factor activities > SUPERKILLER (SKI) regulation complex (4); RNA processing > RNA surveillance > exosome complex > associated co-factor activities > regulatory cofactor (RST1) (1); RNA processing > RNA surveillance > exosome complex > associated co-factor activities > regulatory cofactor (RIPR) (1)
